# D-Amino acid metabolism - Biomphalaria glabrata (bloodfluke planorb)
KEGG pathway bgt00470
Organism: Biomphalaria glabrata (bloodfluke planorb) (Eukaryotes > Animals > other Protostomes > Mollusks)
The steps and any description are KEGG's general ones. This genome's genes are matched to them by orthology.
Class: Metabolism > Metabolism of other amino acids

[Reactions]
cis-4-Hydroxy-D-proline => 1-Pyrroline-4-hydroxy-2-carboxylate. cis-4-Hydroxy-D-proline + Oxygen <=> 1-Pyrroline-4-hydroxy-2-carboxylate + Hydrogen peroxide (R04221, EC 1.4.3.3). Catalysed by D-amino-acid oxidase: 106062007.
D-Ornithine => 5-Amino-2-oxopentanoic acid. D-Ornithine + H2O + Oxygen <=> 5-Amino-2-oxopentanoic acid + Ammonia + Hydrogen peroxide (R02457, EC 1.4.3.3). Catalysed by D-amino-acid oxidase: 106062007.
D-Arginine => 5-Guanidino-2-oxopentanoate. D-Arginine + H2O + Oxygen <=> 5-Guanidino-2-oxopentanoate + Ammonia + Hydrogen peroxide (R02923, EC 1.4.3.3). Catalysed by D-amino-acid oxidase: 106062007.
D-Aspartate => Oxaloacetate. D-Aspartate + H2O + Oxygen <=> Oxaloacetate + Ammonia + Hydrogen peroxide (R00359, EC 1.4.3.1). Catalysed by D-aspartate oxidase: 106070414, 106070470, 106070476.
D-Glutamine => D-Glutamate. D-Glutamine + H2O <=> D-Glutamate + Ammonia (R01579, EC 3.5.1.2). Catalysed by glutaminase: 106077694.
L-Serine <=> D-Serine (R00589, EC 5.1.1.18). Catalysed by serine racemase: 106054191.
D-Serine <=> Pyruvate. D-Serine <=> Pyruvate + Ammonia (R00221, EC 4.3.1.18). Catalysed by D-serine ammonia-lyase: 106065980.
D-Proline => 1-Pyrroline-2-carboxylate. D-Proline + Oxygen <=> 1-Pyrroline-2-carboxylate + Hydrogen peroxide (R02894, EC 1.4.3.3). Catalysed by D-amino-acid oxidase: 106062007.
LL-2,6-Diaminoheptanedioate <=> meso-2,6-Diaminoheptanedioate (R02735, EC 5.1.1.7). Catalysed by diaminopimelate epimerase: 106054536.
meso-2,6-Diaminoheptanedioate => L-Lysine. meso-2,6-Diaminoheptanedioate <=> L-Lysine + CO2 (R00451, EC 4.1.1.20). Catalysed by diaminopimelate decarboxylase: 106073141.

[Compounds on the reference map, across all species]
Pyruvate; L-Glutamate; 2-Oxoglutarate; Oxaloacetate; Glycine; L-Alanine; L-Lysine; L-Aspartate; L-Arginine; L-Glutamine; L-Serine; L-Methionine; L-Ornithine; L-Phenylalanine; Acetaldehyde; L-Cysteine; D-Alanine; Putrescine; L-Histidine; L-Proline; Phenylpyruvate; L-Threonine; D-Glutamate; D-Aspartate; 5-Aminopentanoate; 2,5-Dioxopentanoate; D-Ornithine; N-Acetyl-L-glutamate; LL-2,6-Diaminoheptanedioate; meso-2,6-Diaminoheptanedioate; UDP-N-acetylmuramoyl-L-alanyl-D-glutamate; D-Lysine; D-Serine; D-Proline; D-Arginine; D-Cysteine; D-Glutamine; D-Threonine; D-Methionine; D-Alanyl-D-alanine; 5-Amino-2-oxopentanoic acid; Hydroxyproline; 4-Methylthio-2-oxobutanoic acid; Bacitracin; Cadaverine; D-Lombricine; 5-Oxo-D-proline; D-Phenylalanine; N-Phospho-D-lombricine; 6-Amino-2-oxohexanoate; 2-Amino-4-oxopentanoic acid; cis-4-Hydroxy-D-proline; 1-Pyrroline-2-carboxylate; 5-Guanidino-2-oxopentanoate; 5-D-Glutamyl-D-glutamyl-peptide; (2R,4S)-2,4-Diaminopentanoate; O-D-Alanyl-poly(ribitol phosphate); 1-Pyrroline-4-hydroxy-2-carboxylate; D-Alanyl-alanyl-poly(glycerolphosphate); (2R,5S)-2,5-Diaminohexanoate; N-Acetyl-D-phenylalanine; 2-Amino-5-oxohexanoate; Linatine; 2-Oxo-4-hydroxy-5-aminovalerate; Pyrrole-2-carboxylate; D-Histidine; Staphylopine; (2S)-2-Amino-4-{[(1R)-1-carboxy-2-(1H-imidazol-4-yl)ethyl]amino}butanoate; N-Acetyl-D-glutamate

[Related pathways]
Glycolysis / Gluconeogenesis; Citrate cycle (TCA cycle); Alanine, aspartate and glutamate metabolism; Glycine, serine and threonine metabolism; Cysteine and methionine metabolism; Lysine biosynthesis; Lysine degradation; Arginine and proline metabolism; Histidine metabolism; Phenylalanine metabolism; Pyruvate metabolism
